Propanoate metabolism - Peptoniphilus genitalis
KEGG pathway pgk00640
Organism: Peptoniphilus genitalis (Prokaryotes > Bacteria > other Bacillota > Peptoniphilus)
Derived from the reference map by orthology, which does not show that the pathway is active here.
Only part of this genome's gene assignments is listed here.
Class: Metabolism > Carbohydrate metabolism

## Reactions
- Propanoyl phosphate <=> Propanoyl-CoA. Propanoyl-CoA + Orthophosphate <=> Propanoyl phosphate + CoA (R00921, EC 2.3.1.8). Catalysed by phosphate acetyltransferase: pta (M9426_04175).
- Acetyl-CoA => Malonyl-CoA. ATP + Acetyl-CoA + HCO3- <=> ADP + Orthophosphate + Malonyl-CoA (R00742, EC 6.4.1.2). Catalysed by acetyl-CoA carboxylase biotin carboxyl carrier protein: accB (M9426_01090).
